# Protein modification > methylation

Organism: Chenopodium quinoa
Source: MapMan bin assignment (MapMan store resource 546)

Protein modification > methylation > lysine N-methyltransferase activities (16):
- aur62000601-ra
- aur62004285-ra
- aur62004761-ra
- aur62005833-ra
- aur62006952-ra
- aur62014156-ra
- aur62019461-ra
- aur62021296-ra
- aur62025541-ra
- aur62033213-ra
- aur62033372-ra
- aur62036169-ra
- aur62037491-ra
- aur62038467-ra
- aur62040315-ra
- aur62042662-ra

Protein modification > methylation > arginine N-methyltransferase activities (4):
aur62007514-ra, aur62033456-ra, aur62042789-ra, aur62044148-ra

Protein modification > methylation > glutamate O-carboxy-methyltransferase (2):
- aur62036299-ra
- aur62038410-ra

Protein modification > methylation > isoprenylcysteine O-carboxy-methyltransferase (3):
- aur62001133-ra
- aur62011721-ra
- aur62012906-ra

Identifier: 18.10
Parent bin: Protein modification
Child terms with annotated genes: Protein modification > methylation > lysine N-methyltransferase activities (16); Protein modification > methylation > arginine N-methyltransferase activities (4); Protein modification > methylation > glutamate O-carboxy-methyltransferase (2); Protein modification > methylation > isoprenylcysteine O-carboxy-methyltransferase (3)
